Phytohormone action > signalling peptides > CRP (cysteine-rich-peptide) category > EPF/EPFL-peptide activity
Olea europaea, MapMan bin assignment (PLAZA 5.0)

Identifier: 11.10.2.3
Parent bin: Phytohormone action > signalling peptides > CRP (cysteine-rich-peptide) category
Child terms with annotated genes: Phytohormone action > signalling peptides > CRP (cysteine-rich-peptide) category > EPF/EPFL-peptide activity > EPF/EPFL-precursor polypeptide (13); Phytohormone action > signalling peptides > CRP (cysteine-rich-peptide) category > EPF/EPFL-peptide activity > ERF-peptide receptor (ER) (3)

Phytohormone action > signalling peptides > CRP (cysteine-rich-peptide) category > EPF/EPFL-peptide activity > EPF/EPFL-precursor polypeptide (13):
Oeu039767.1 Oeu064661.1 Oeu027177.1 Oeu041273.1 Oeu064249.1 Oeu042816.1 Oeu013641.1 Oeu013364.1 Oeu061814.1 Oeu027172.1 Oeu058960.1 Oeu011370.1 Oeu061528.1

Phytohormone action > signalling peptides > CRP (cysteine-rich-peptide) category > EPF/EPFL-peptide activity > ERF-peptide receptor (ER) (3):
- Oeu024213.1
- Oeu042588.1
- Oeu022305.1
